# Lysine biosynthesis - Ostrea edulis (European flat oyster)
KEGG pathway oed00300
Organism: Ostrea edulis (European flat oyster) (Eukaryotes > Animals > other Protostomes > Mollusks)
Derived from the reference map by orthology, which does not show that the pathway is active here.
Class: Metabolism > Amino acid metabolism

Reactions
  2-Oxoadipate <=> L-2-Aminoadipate. L-2-Aminoadipate + 2-Oxoglutarate <=> 2-Oxoadipate + L-Glutamate (R01939, EC 2.6.1.39). Catalysed by kynurenine/2-aminoadipate aminotransferase: 125668381, 125668386.
  meso-2,6-Diaminoheptanedioate => L-Lysine. meso-2,6-Diaminoheptanedioate <=> L-Lysine + CO2 (R00451, EC 4.1.1.20). Catalysed by diaminopimelate decarboxylase: 125651883.
